Organism: Actinidia chinensis
Source: MapMan bin assignment (PLAZA 5.0)

Genes assigned to this bin (5):
Actinidia15219, Actinidia16343, Actinidia12605, Actinidia06921, Actinidia29487

MapMan bin: Coenzyme metabolism > NAD/NADP biosynthesis > NAD kinase
Identifier: 7.9.5
Parent bin: Coenzyme metabolism > NAD/NADP biosynthesis
